XMP biosynthesis via de novo pathway in Jiangella rhizosphaerae

Class: Purine metabolism. Proteins placed by automatic annotation (unreviewed entries).

Sub-pathway: XMP from IMP
Step 1 of 1: IMP dehydrogenase (EC 1.1.1.205). Genes: guaB (DY240_08865, A0A418KTF6)
  IMP + NAD(+) + H2O = XMP + NADH + H(+) [RHEA:11708]
